# Lipoic acid metabolism - Nocardia seriolae
KEGG pathway nsr00785
Organism: Nocardia seriolae (Prokaryotes > Bacteria > Actinomycetota > Nocardia)
Genes are placed on KEGG's reference pathway by orthology. The organism may not use every step.
Class: Metabolism > Metabolism of cofactors and vitamins

Pyruvate oxidation, pyruvate => acetyl-CoA (module M00307, complete in this genome):
1. Pyruvate + Thiamin diphosphate => 2-(alpha-Hydroxyethyl)thiamine diphosphate. Pyruvate + Thiamin diphosphate <=> 2-(alpha-Hydroxyethyl)thiamine diphosphate + CO2 (R00014, EC 1.2.4.1). Catalysed by pyruvate dehydrogenase E1 component subunit alpha: pdhA (NS506_03142), NS506_04412; pyruvate dehydrogenase E1 component subunit beta: pdhB (NS506_03141), NS506_04413; pyruvate dehydrogenase E1 component: aceE (NS506_03003).
2. 2-(alpha-Hydroxyethyl)thiamine diphosphate + Enzyme N6-(lipoyl)lysine <=> [Dihydrolipoyllysine-residue acetyltransferase] S-acetyldihydrolipoyllysine + Thiamin diphosphate (R03270, EC 1.2.4.1). Catalysed by pyruvate dehydrogenase E1 component subunit alpha: pdhA, NS506_04412; pyruvate dehydrogenase E1 component subunit beta: pdhB, NS506_04413; pyruvate dehydrogenase E1 component: aceE.
3. [Dihydrolipoyllysine-residue acetyltransferase] S-acetyldihydrolipoyllysine => Acetyl-CoA + Enzyme N6-(dihydrolipoyl)lysine. Acetyl-CoA + Enzyme N6-(dihydrolipoyl)lysine <=> CoA + [Dihydrolipoyllysine-residue acetyltransferase] S-acetyldihydrolipoyllysine (R02569, EC 2.3.1.12). Catalysed by pyruvate dehydrogenase E2 component (dihydrolipoyllysine-residue acetyltransferase): NS506_03140, NS506_04414, dlsT (NS506_03166).
* Alternative to steps 1-3: Pyruvate => Acetyl-CoA. Pyruvate + CoA + NAD+ <=> Acetyl-CoA + CO2 + NADH + H+ (R00209, EC 1.2.1.104). Catalysed by pyruvate dehydrogenase E1 component subunit alpha: pdhA, NS506_04412; pyruvate dehydrogenase E1 component subunit beta: pdhB, NS506_04413; pyruvate dehydrogenase E1 component: aceE; dihydrolipoyl dehydrogenase: NS506_03143, pdhD (NS506_00253); pyruvate dehydrogenase E2 component (dihydrolipoyllysine-residue acetyltransferase): NS506_03140, NS506_04414, dlsT.
4. Enzyme N6-(dihydrolipoyl)lysine <=> Enzyme N6-(lipoyl)lysine. Enzyme N6-(dihydrolipoyl)lysine + NAD+ <=> Enzyme N6-(lipoyl)lysine + NADH + H+ (R07618, EC 1.8.1.4). Catalysed by dihydrolipoyl dehydrogenase: NS506_03143, pdhD.

Lipoic acid biosynthesis, plants and bacteria, octanoyl-ACP => dihydrolipoyl-E2/H (module M00881, complete in this genome):
1. Octanoyl-[acp] => [Lipoyl-carrier protein E2]-N6-octanoyl-L-lysine. Octanoyl-[acp] + Lipoyl-carrier protein E2 <=> [Lipoyl-carrier protein E2]-N6-octanoyl-L-lysine + Acyl-carrier protein (R12427, EC 2.3.1.181). Catalysed by lipoyl(octanoyl) transferase: lipB (NS506_03163), NS506_03624.
2. [Lipoyl-carrier protein E2]-N6-octanoyl-L-lysine => Enzyme N6-(dihydrolipoyl)lysine. [Lipoyl-carrier protein E2]-N6-octanoyl-L-lysine + [Fe-S] cluster scaffold protein carrying a [4Fe-4S]2+ cluster + 2 S-Adenosyl-L-methionine + 2 Reduced [2Fe-2S] ferredoxin + 8 H+ <=> Enzyme N6-(dihydrolipoyl)lysine + [Fe-S] cluster scaffold protein + 2 Hydrogen sulfide + 4 Fe2+ + 2 L-Methionine + 2 5'-Deoxyadenosine + 2 Oxidized [2Fe-2S] ferredoxin (R12423, EC 2.8.1.8). Catalysed by lipoyl synthase: lipA (NS506_03162).
3. From the substrate of step 1: Octanoyl-[acp] => [Glycine cleavage system H]-N6-octanoyl-L-lysine. Octanoyl-[acp] + Glycine cleavage system H <=> [Glycine cleavage system H]-N6-octanoyl-L-lysine + Acyl-carrier protein (R12428, EC 2.3.1.181). Catalysed by lipoyl(octanoyl) transferase: lipB, NS506_03624.
4. [Glycine cleavage system H]-N6-octanoyl-L-lysine => Dihydrolipoylprotein. [Glycine cleavage system H]-N6-octanoyl-L-lysine + [Fe-S] cluster scaffold protein carrying a [4Fe-4S]2+ cluster + 2 S-Adenosyl-L-methionine + 2 Reduced [2Fe-2S] ferredoxin + 8 H+ <=> Dihydrolipoylprotein + [Fe-S] cluster scaffold protein + 2 Hydrogen sulfide + 4 Fe2+ + 2 L-Methionine + 2 5'-Deoxyadenosine + 2 Oxidized [2Fe-2S] ferredoxin (R12424, EC 2.8.1.8). Catalysed by lipoyl synthase: lipA.

Glycine cleavage system (module M00621, complete in this genome):
1. Glycine + Lipoylprotein <=> [Protein]-S8-aminomethyldihydrolipoyllysine + CO2 (R03425, EC 1.4.4.2). Catalysed by glycine cleavage system P protein (glycine dehydrogenase): gldC (NS506_05348).
2. [Protein]-S8-aminomethyldihydrolipoyllysine + Tetrahydrofolate <=> Dihydrolipoylprotein + 5,10-Methylenetetrahydrofolate + Ammonia (R04125, EC 2.1.2.10). Catalysed by glycine cleavage system T protein (aminomethyltransferase): gcvT (NS506_03244).
3. Dihydrolipoylprotein <=> Lipoylprotein. Dihydrolipoylprotein + NAD+ <=> Lipoylprotein + NADH + H+ (R03815, EC 1.8.1.4). Catalysed by dihydrolipoyl dehydrogenase: NS506_03143, pdhD.
4. From the substrate of step 2: Glycine + Tetrahydrofolate => Ammonia + 5,10-Methylenetetrahydrofolate. Glycine + Tetrahydrofolate + NAD+ <=> 5,10-Methylenetetrahydrofolate + Ammonia + CO2 + NADH + H+ (R01221, EC 1.4.1.27). Catalysed by glycine cleavage system P protein (glycine dehydrogenase): gldC; dihydrolipoyl dehydrogenase: NS506_03143, pdhD; glycine cleavage system T protein (aminomethyltransferase): gcvT; glycine cleavage system H protein: NS506_05353.

Further reactions:
* Links Enzyme N6-(dihydrolipoyl)lysine + 2-Methylpropanoyl-CoA and [Dihydrolipoyllysine-residue (2-methylpropanoyl)transferase] S-(2-methylpropanoyl)dihydrolipoyllysine. 2-Methylpropanoyl-CoA + Enzyme N6-(dihydrolipoyl)lysine <=> CoA + [Dihydrolipoyllysine-residue (2-methylpropanoyl)transferase] S-(2-methylpropanoyl)dihydrolipoyllysine (R02662, EC 2.3.1.168). Catalysed by 2-oxoisovalerate dehydrogenase E2 component (dihydrolipoyl transacylase): NS506_07260.
* Links Enzyme N6-(dihydrolipoyl)lysine + (S)-2-Methylbutanoyl-CoA and [Dihydrolipoyllysine-residue (2-methylpropanoyl)transferase] S-(2-methylbutanoyl)dihydrolipoyllysine. (S)-2-Methylbutanoyl-CoA + Enzyme N6-(dihydrolipoyl)lysine <=> CoA + [Dihydrolipoyllysine-residue (2-methylpropanoyl)transferase] S-(2-methylbutanoyl)dihydrolipoyllysine (R03174, EC 2.3.1.168). Catalysed by 2-oxoisovalerate dehydrogenase E2 component (dihydrolipoyl transacylase): NS506_07260.
* Links Enzyme N6-(dihydrolipoyl)lysine + 3-Methylbutanoyl-CoA and [Dihydrolipoyllysine-residue (2-methylpropanoyl)transferase] S-(3-methylbutanoyl)dihydrolipoyllysine. 3-Methylbutanoyl-CoA + Enzyme N6-(dihydrolipoyl)lysine <=> CoA + [Dihydrolipoyllysine-residue (2-methylpropanoyl)transferase] S-(3-methylbutanoyl)dihydrolipoyllysine (R04097, EC 2.3.1.168). Catalysed by 2-oxoisovalerate dehydrogenase E2 component (dihydrolipoyl transacylase): NS506_07260.
* 2-Oxoglutarate + Thiamin diphosphate => 3-Carboxy-1-hydroxypropyl-ThPP. 2-Oxoglutarate + Thiamin diphosphate <=> 3-Carboxy-1-hydroxypropyl-ThPP + CO2 (R00621, EC 1.2.4.2). Catalysed by multifunctional 2-oxoglutarate metabolism enzyme: NS506_02005.
* 3-Carboxy-1-hydroxypropyl-ThPP + Enzyme N6-(lipoyl)lysine <=> [Dihydrolipoyllysine-residue succinyltransferase] S-succinyldihydrolipoyllysine + Thiamin diphosphate (R03316, EC 1.2.4.2). Catalysed by multifunctional 2-oxoglutarate metabolism enzyme: NS506_02005.
* Links Thiamin diphosphate + 3-Methyl-2-oxobutanoic acid and 2-Methyl-1-hydroxypropyl-ThPP. 3-Methyl-2-oxobutanoic acid + Thiamin diphosphate <=> 2-Methyl-1-hydroxypropyl-ThPP + CO2 (R07599, EC 1.2.4.4). Catalysed by 2-oxoisovalerate dehydrogenase E1 component subunit alpha: NS506_07258; 2-oxoisovalerate dehydrogenase E1 component subunit beta: NS506_07259; 2-oxoisovalerate dehydrogenase E1 component: bkdA (NS506_04175).
* Links 2-Methyl-1-hydroxypropyl-ThPP + Enzyme N6-(lipoyl)lysine and Thiamin diphosphate + [Dihydrolipoyllysine-residue (2-methylpropanoyl)transferase] S-(2-methylpropanoyl)dihydrolipoyllysine. 2-Methyl-1-hydroxypropyl-ThPP + Enzyme N6-(lipoyl)lysine <=> [Dihydrolipoyllysine-residue (2-methylpropanoyl)transferase] S-(2-methylpropanoyl)dihydrolipoyllysine + Thiamin diphosphate (R07600, EC 1.2.4.4). Catalysed by 2-oxoisovalerate dehydrogenase E1 component subunit alpha: NS506_07258; 2-oxoisovalerate dehydrogenase E1 component subunit beta: NS506_07259; 2-oxoisovalerate dehydrogenase E1 component: bkdA.
* Links Thiamin diphosphate + 4-Methyl-2-oxopentanoate and 3-Methyl-1-hydroxybutyl-ThPP. 4-Methyl-2-oxopentanoate + Thiamin diphosphate <=> 3-Methyl-1-hydroxybutyl-ThPP + CO2 (R07601, EC 1.2.4.4). Catalysed by 2-oxoisovalerate dehydrogenase E1 component subunit alpha: NS506_07258; 2-oxoisovalerate dehydrogenase E1 component subunit beta: NS506_07259; 2-oxoisovalerate dehydrogenase E1 component: bkdA.
* Links 3-Methyl-1-hydroxybutyl-ThPP + Enzyme N6-(lipoyl)lysine and Thiamin diphosphate + [Dihydrolipoyllysine-residue (2-methylpropanoyl)transferase] S-(3-methylbutanoyl)dihydrolipoyllysine. 3-Methyl-1-hydroxybutyl-ThPP + Enzyme N6-(lipoyl)lysine <=> [Dihydrolipoyllysine-residue (2-methylpropanoyl)transferase] S-(3-methylbutanoyl)dihydrolipoyllysine + Thiamin diphosphate (R07602, EC 1.2.4.4). Catalysed by 2-oxoisovalerate dehydrogenase E1 component subunit alpha: NS506_07258; 2-oxoisovalerate dehydrogenase E1 component subunit beta: NS506_07259; 2-oxoisovalerate dehydrogenase E1 component: bkdA.
* Links Thiamin diphosphate + (S)-3-Methyl-2-oxopentanoic acid and 2-Methyl-1-hydroxybutyl-ThPP. (S)-3-Methyl-2-oxopentanoic acid + Thiamin diphosphate <=> 2-Methyl-1-hydroxybutyl-ThPP + CO2 (R07603, EC 1.2.4.4). Catalysed by 2-oxoisovalerate dehydrogenase E1 component subunit alpha: NS506_07258; 2-oxoisovalerate dehydrogenase E1 component subunit beta: NS506_07259; 2-oxoisovalerate dehydrogenase E1 component: bkdA.
* Links 2-Methyl-1-hydroxybutyl-ThPP + Enzyme N6-(lipoyl)lysine and Thiamin diphosphate + [Dihydrolipoyllysine-residue (2-methylpropanoyl)transferase] S-(2-methylbutanoyl)dihydrolipoyllysine. 2-Methyl-1-hydroxybutyl-ThPP + Enzyme N6-(lipoyl)lysine <=> [Dihydrolipoyllysine-residue (2-methylpropanoyl)transferase] S-(2-methylbutanoyl)dihydrolipoyllysine + Thiamin diphosphate (R07604, EC 1.2.4.4). Catalysed by 2-oxoisovalerate dehydrogenase E1 component subunit alpha: NS506_07258; 2-oxoisovalerate dehydrogenase E1 component subunit beta: NS506_07259; 2-oxoisovalerate dehydrogenase E1 component: bkdA.
* [Dihydrolipoyllysine-residue succinyltransferase] S-succinyldihydrolipoyllysine => Succinyl-CoA + Enzyme N6-(dihydrolipoyl)lysine. Succinyl-CoA + Enzyme N6-(dihydrolipoyl)lysine <=> CoA + [Dihydrolipoyllysine-residue succinyltransferase] S-succinyldihydrolipoyllysine (R02570, EC 2.3.1.61). Catalysed by multifunctional 2-oxoglutarate metabolism enzyme: NS506_02005.

Modules complete in this genome:
* Glycine cleavage system (M00621)
* Pyruvate oxidation, pyruvate => acetyl-CoA (M00307)
* Lipoic acid biosynthesis, plants and bacteria, octanoyl-ACP => dihydrolipoyl-E2/H (M00881)
